Cell cycle organisation > mitosis and meiosis > chromatin condensation > condensin I/II complex > component CAP-C/SMC4
Triticum turgidum, MapMan bin assignment (PLAZA 5.0)

Identifier: 13.3.1.1.1
Parent bin: Cell cycle organisation > mitosis and meiosis > chromatin condensation > condensin I/II complex

Genes assigned to this bin (2):
- TRITD1Bv1G176690
- TRITD1Av1G187810
